A KEGG organism pathway
Organism: Bacillus paramycoides JYZ-SD5 (Prokaryotes > Bacteria > Bacilli > Caryophanales)
Genes are placed on KEGG's reference pathway by orthology. The organism may not use every step.
Only part of this genome's gene assignments is listed here.

Reactions:
2-Oxoadipate => Glutaryl-CoA. 2-Oxoadipate + CoA + NAD+ <=> Glutaryl-CoA + CO2 + NADH + H+ (R01933, EC 1.2.1.-). Catalysed by dihydrolipoyl dehydrogenase: lpdA (AAG068_13575), lpdA (AAG068_19910), lpdA (AAG068_20890).

The pathway described above: Tryptophan metabolism - Bacillus paramycoides JYZ-SD5
KEGG pathway bpay00380
Class: Metabolism > Amino acid metabolism
